Multi-process regulation > calcium-dependent signalling > calcium sensor and kinase (CPK)
Glycine max, MapMan bin assignment (MapMan store resource 533)

Identifier: 27.8.4
Parent bin: Multi-process regulation > calcium-dependent signalling

Genes assigned to this bin (49):
- CDPK (Calcium-dependent protein kinase SK5)
- CDPK-BETA (calmodulin-like domain protein kinase isoenzyme beta)
- CDPK-GAMMA (calmodulin-like domain protein kinase isoenzyme gamma)
- glyma.17g260900
- glyma.18g202100
- LOC100775885 (calcium-dependent protein kinase 2)
- LOC100777096 (calcium-dependent protein kinase 1)
- LOC100778173 (calcium-dependent protein kinase 26)
- LOC100778471 (calcium-dependent protein kinase 20)
- LOC100779935 (calcium-dependent protein kinase 10)
- LOC100781355 (calcium-dependent protein kinase 17)
- LOC100781666 (calcium-dependent protein kinase 28)
- LOC100783079 (calcium-dependent protein kinase 1)
- LOC100783922 (calcium-dependent protein kinase 13)
- LOC100790443 (calcium-dependent protein kinase SK5-like)
- LOC100790745 (calcium-dependent protein kinase 32)
- LOC100792610 (calcium-dependent protein kinase 2)
- LOC100793377 (calcium-dependent protein kinase 26)
- LOC100794568 (calcium-dependent protein kinase 33)
- LOC100794852 (calcium-dependent protein kinase 33)
- LOC100797449 (calcium-dependent protein kinase 1)
- LOC100798651 (calcium-dependent protein kinase 2)
- LOC100798941 (calcium-dependent protein kinase 16)
- LOC100800415 (calcium-dependent protein kinase 26)
- LOC100800559 (calcium-dependent protein kinase 10)
- LOC100800664 (calcium-dependent protein kinase 10)
- LOC100801716 (calcium-dependent protein kinase 24)
- LOC100805954 (calcium-dependent protein kinase 28)
- LOC100805961 (calcium-dependent protein kinase SK5-like)
- LOC100806678 (calcium-dependent protein kinase SK5-like)
- LOC100808399 (calcium-dependent protein kinase 32)
- LOC100808536 (calcium-dependent protein kinase 1)
- LOC100809838 (calcium-dependent protein kinase 10)
- LOC100811596 (calcium-dependent protein kinase 11)
- LOC100812316 (calcium-dependent protein kinase 26)
- LOC100812843 (calcium-dependent protein kinase 2)
- LOC100813232 (calcium-dependent protein kinase 20)
- LOC100814475 (calcium-dependent protein kinase 26)
- LOC100815320 (calcium-dependent protein kinase 32)
- LOC100816157 (calcium-dependent protein kinase 29)
- LOC100816859 (calcium-dependent protein kinase 2)
- LOC100817249 (calcium-dependent protein kinase 28)
- LOC100817321 (calcium-dependent protein kinase 1)
- LOC100818929 (calcium-dependent protein kinase 24)
- LOC100819061 (calcium-dependent protein kinase 34)
- LOC100819792 (calcium-dependent protein kinase 1)
- LOC100820422 (calcium-dependent protein kinase 34)
- LOC102659421 (calcium-dependent protein kinase SK5-like)
- LOC102666917 (calcium-dependent protein kinase 4)
